Protein neddylation in Phlebiopsis gigantea 11061_1 CR5-6

Class: Protein modification. Proteins placed by automatic annotation (unreviewed entries).

Other members. Genes: PHLGIDRAFT_103299 (A0A0C3NUR7), PHLGIDRAFT_482064 (A0A0C3S5Y9)
